Ergothioneine biosynthesis in Actinacidiphila alni

Class: Amino-acid biosynthesis. Proteins placed by automatic annotation (unreviewed entries).

Member: glutamate--cysteine ligase (EC 6.3.2.2). Genes: egtA (SAMN05216251_105118, A0A1I2D7N9)
  L-cysteine + L-glutamate + ATP = gamma-L-glutamyl-L-cysteine + ADP + phosphate + H(+) [RHEA:13285]
Member: gamma-glutamyl hercynylcysteine S-oxide synthase (EC 1.14.99.50). Genes: egtB (SAMN05216251_105117, A0A1I2D954)
  gamma-L-glutamyl-L-cysteine + hercynine + O2 = gamma-L-glutamyl-hercynylcysteine S-oxide + H2O [RHEA:42672]
Member: gamma-glutamyl hercynylcysteine S-oxide hydrolase (EC 3.5.1.118). Genes: egtC (SAMN05216251_105116, A0A1I2D7E4)
  gamma-L-glutamyl-hercynylcysteine S-oxide + H2O = S-(hercyn-2-yl)-L-cysteine S-oxide + L-glutamate [RHEA:42684]
